EMBL GEMs Nisaea denitrificans DSM 18348: Aromatic Acid Breakdown
Organism: Nisaea denitrificans DSM 18348
3 reactions and 3 genes.
The model file names no subsystems; reactions are grouped by the subsystem or pathway that their identifiers have in BiGG, VMH, KEGG or MetaCyc, so a group may be only a fragment of its pathway.

1. HPA permease (3HOXPACt2pp)
   H+ [periplasm] + 3 Hydroxyphenylacetic acid [periplasm] => H+ [cytosol] + 3 Hydroxyphenylacetic acid [cytosol]
   Genes: WP_028465189.1

2. HPA monooxygenase (3HPAOX), EC 1.14.14.9
   H+ + NADH + O2 + 3 Hydroxyphenylacetic acid => H2O + NAD+ + 3-4-Dihydroxyphenylacetate  (cytosol)

3. Phenylacetic acid transport via outer membrane porin (PACt1)
   Phenylacetic acid [extracellular space] <=> Phenylacetic acid [periplasm]
   Genes: WP_028466553.1 or WP_028467439.1

Genes: WP_028465189.1, WP_028466553.1, WP_028467439.1